Organism: Daucus carota
Source: MapMan bin assignment (PLAZA 5.0)

Genes assigned to this bin (1):
- DCAR_029732

MapMan bin: Multi-process regulation > calcium-dependent signalling > SnRK2-interacting calcium sensor activities > SCSsister-clade calcium sensor
Identifier: 27.7.3.2
Parent bin: Multi-process regulation > calcium-dependent signalling > SnRK2-interacting calcium sensor activities
